One subsystem of EMBL GEMs Lactobacillus cacaonum DSM 21116, a genome-scale metabolic model of Lactobacillus cacaonum DSM 21116: 10 reactions and 5 genes.
The model file names no subsystems; reactions are grouped by the subsystem or pathway that their identifiers have in BiGG, VMH, KEGG or MetaCyc, so a group may be only a fragment of its pathway.

reaction | equation | compartment | EC | gene rule | PMID
Folate reductase | NADPH + Folate -> 7,8-Dihydrofolate + NADP+ | cytosol | 1.5.1.3 | - | -
Formate-tetrahydrofolate ligase | ATP + Formate + 5,6,7,8-Tetrahydrofolate -> 10-Formyltetrahydrofolate + ADP + Phosphate | cytosol | 6.3.4.3 | WP_057829293.1 | -
Methenyltetrahydrofolate cyclohydrolase | H2O + 5,10-Methenyltetrahydrofolate <-> 10-Formyltetrahydrofolate + H+ | cytosol | 3.5.4.9 | WP_057829013.1 or WP_057829293.1 | -
Glycolaldehyde dehydrogenase | Glycolaldehyde + H2O + NAD+ -> Glycolate + 2 H+ + NADH | cytosol | 1.2.1.21 | - | -
Methylenetetrahydrofolate dehydrogenase (NADP) | 5,10-Methylenetetrahydrofolate + NADP+ <-> 5,10-Methenyltetrahydrofolate + NADPH | cytosol | 1.5.1.5 | WP_057829293.1 | -
Tetrahydrofolate aminomethyltransferase | H2O + 5,10-Methenyltetrahydrofolate -> 5-Formyltetrahydrofolate + H+ | cytosol | 2.1.2.10 | WP_057828457.1 | -
Aminomethyltransferase | 5-Formyltetrahydrofolate + H+ -> H2O + 5,10-Methenyltetrahydrofolate | cytosol | 2.1.2.10 | WP_057828905.1 | -
Methylenetetrahydrofolate dehydrogenase  NAD | 5,10-Methylenetetrahydrofolate + NAD+ -> 5,10-Methenyltetrahydrofolate + NADH | cytosol | 1.5.1.15 | WP_057829293.1 | -
5,10-methylenetetrahydrofolate reductase (NADH) | 2 H+ + 5,10-Methylenetetrahydrofolate + NADH -> 5-Methyltetrahydrofolate + NAD+ | cytosol | 1.5.1.20 | WP_057829023.1 | -
5,10-methylenetetrahydrofolate reductase (NADH) | H+ + 5,10-Methylenetetrahydrofolate + NADH -> 5-Methyltetrahydrofolate + NAD+ | cytosol | 1.5.1.20 | WP_057829023.1 | -

Genes: WP_057828905.1, WP_057829293.1, WP_057829013.1, WP_057829023.1, WP_057828457.1

Subsystem: Folate Metabolism